Selenocompound metabolism - Ixodes scapularis (black-legged tick)
KEGG pathway isc00450
Organism: Ixodes scapularis (black-legged tick) (Eukaryotes > Animals > other Arthropods > Chelicerates)
Genes are placed on KEGG's reference pathway by orthology. The organism may not use every step.
Class: Metabolism > Metabolism of other amino acids

[Reactions]
* Hydrogen selenide => Selenophosphoric acid. ATP + Hydrogen selenide + H2O <=> AMP + Selenophosphoric acid + Orthophosphate (R03595, EC 2.7.9.3). Catalysed by selenide, water dikinase: 8023663, Sps1 (8054045).
* Selenate => Adenylyl selenate. ATP + Selenate <=> Diphosphate + Adenylyl selenate (R04929, EC 2.7.7.4). Catalysed by 3'-phosphoadenosine 5'-phosphosulfate synthase: Papss (8024086).
